Organism: Wenzhouxiangella sediminis. Proteins placed by automatic annotation (unreviewed entries).

Sub-pathway: L-threonine from L-aspartate
Step 1 of 5: aspartate kinase (EC 2.7.2.4). Genes: DZC52_08890 (A0A3E1K7Y8)
  L-aspartate + ATP = 4-phospho-L-aspartate + ADP [RHEA:23776]
Step 1 of 5: aspartate kinase (EC 2.7.2.4); homoserine dehydrogenase (EC 1.1.1.3). Genes: DZC52_15150 (A0A3E1K4F6)
  L-aspartate + ATP = 4-phospho-L-aspartate + ADP [RHEA:23776]
  L-homoserine + NAD(+) = L-aspartate 4-semialdehyde + NADH + H(+) [RHEA:15757]
  L-homoserine + NADP(+) = L-aspartate 4-semialdehyde + NADPH + H(+) [RHEA:15761]
Step 2 of 5: aspartate-semialdehyde dehydrogenase (EC 1.2.1.11). Genes: asd (DZC52_09540, A0A3E1K7N9)
  L-aspartate 4-semialdehyde + phosphate + NADP(+) = 4-phospho-L-aspartate + NADPH + H(+) [RHEA:24284]
Step 3 of 5: homoserine dehydrogenase (EC 1.1.1.3). Genes: DZC52_07640 (A0A3E1KA36)
  L-homoserine + NAD(+) = L-aspartate 4-semialdehyde + NADH + H(+) [RHEA:15757]
  L-homoserine + NADP(+) = L-aspartate 4-semialdehyde + NADPH + H(+) [RHEA:15761]
Step 4 of 5: homoserine kinase (EC 2.7.1.39). Genes: thrB (DZC52_15145, A0A3E1K5F7)
  L-homoserine + ATP = O-phospho-L-homoserine + ADP + H(+) [RHEA:13985]
Step 5 of 5: threonine synthase (EC 4.2.3.1). Genes: DZC52_15140 (A0A3E1K4D6)
  O-phospho-L-homoserine + H2O = L-threonine + phosphate [RHEA:10840]

Not placed at a step:
Other members. Genes: DZC52_04845 (A0A3E1KAJ0)

Pathway: L-threonine biosynthesis (amino-acid biosynthesis) in Wenzhouxiangella sediminis.
